Organism: Solanum lycopersicum
Source: MapMan bin assignment (PLAZA 5.0)

Genes assigned to this bin (1):
- LOC101260050 (elongator complex protein 1)

MapMan bin: RNA biosynthesis > RNA polymerase II-dependent transcription > transcription elongation > ELONGATOR transcription elongation complex > component ELP1
Identifier: 15.3.5.2.1
Parent bin: RNA biosynthesis > RNA polymerase II-dependent transcription > transcription elongation > ELONGATOR transcription elongation complex
